Clusters of the STRING functional association network
Organism: Acinetobacter haemolyticus

Phosphoglycolate phosphatase-like, domain 2, and D-isomer specific 2-hydroxyacid dehydrogenase, catalytic domain: APR69870.1, APR71042.1, APR71230.1, APR71426.1, APR71546.1
Four-way junction helicase activity, and dGTP metabolic process: APR69756.1, ruvB, ruvA, APR69759.1, ruvC
Mixed, incl. Nucleoplasm, and Peptidase M48: APR69869.1, APR69871.1, APR69872.1, APR69873.1, APR69874.1
Mixed, incl. Response to oxygen-containing compound, and Alpha/Beta hydrolase fold: APR70472.1, APR70473.1, APR70474.1, APR70475.1, APR70476.1
Mixed, incl. Naphthalene degradation, and Amino acid permease/ SLC12A domain: APR68972.1, APR68973.1, APR68974.1, APR68975.1, APR68976.1, APR68977.1, APR68978.1, APR71856.1, APR68979.1, APR68980.1, APR68981.1, APR68982.1, APR69093.1, APR69094.1, APR69096.1, APR69097.1, lysP_1, APR69579.1, APR69619.1, APR69620.1, APR69621.1, APR70176.1, APR70233.1, AHTJS_08200, APR70608.1, adhB, APR70966.1, APR71155.1, APR71305.1, APR71306.1, APR71307.1
Mixed, incl. Naphthalene degradation, and Serine esterase: APR68972.1, APR68973.1, APR68974.1, APR68975.1, APR68976.1, APR68977.1, APR68978.1, APR71856.1, APR68979.1, APR68980.1, APR68981.1, APR68982.1, APR69621.1, APR70176.1, APR70233.1, AHTJS_08200, APR70608.1, adhB, APR70966.1, APR71155.1, APR71305.1, APR71306.1, APR71307.1
Mixed, incl. Naphthalene degradation, and Serine esterase: APR68972.1, APR69621.1, APR70176.1, APR70233.1, AHTJS_08200, APR70608.1, adhB, APR70966.1, APR71155.1, APR71305.1, APR71306.1, APR71307.1
Iron-type alcohol dehydrogenase-like, and Zinc-binding dehydrogenase: APR68972.1, APR69621.1, APR70176.1, adhB, APR70966.1
Serine esterase, and Metal-sensitive transcriptional repressor: AHTJS_08200, APR71155.1, APR71305.1, APR71306.1, APR71307.1
Mixed, incl. DNA glycosylase, and Beta-lactamase: APR68973.1, APR68974.1, APR68975.1, APR68976.1, APR68977.1, APR68978.1, APR71856.1, APR68979.1, APR68980.1, APR68981.1, APR68982.1
Mixed, incl. Beta-lactamase, and Regulation of DNA repair: APR68978.1, APR71856.1, APR68979.1, APR68980.1, APR68981.1, APR68982.1
DNA glycosylase, and Dienelactone hydrolase: APR68973.1, APR68974.1, APR68975.1, APR68976.1, APR68977.1
Amino acid permease/ SLC12A domain, and Sugar (and other) transporter: APR69093.1, APR69094.1, APR69096.1, APR69097.1, lysP_1, APR69579.1, APR69619.1, APR69620.1
Mixed, incl. Horizontal gene transfer, and DHHA1 domain: APR69073.1, APR69277.1, recG, APR69279.1, APR69280.1, APR71897.1, APR71683.1
Mixed, incl. Response to arsenic-containing substance, and Copper ion binding: APR69141.1, APR70809.1, APR70810.1, APR70811.1, APR71147.1, sugE, APR71149.1, APR71150.1, APR71151.1, APR71152.1, APR71986.1, APR71244.1, APR71245.1, arsC_1, arsR, APR71248.1, APR71249.1, APR71250.1, arsH, APR71257.1, APR71258.1, APR71259.1, APR71260.1, lspA, APR71262.1, APR71263.1, APR71264.1, cadR, APR71266.1, APR71267.1, APR71268.1, APR71992.1, APR71269.1, APR71270.1, AHTJS_15605, APR71626.1, APR71627.1, APR71628.1, APR71629.1, APR71633.1, APR71634.1, cueR, APR71636.1
Mixed, incl. Copper ion binding, and MerR-type HTH domain: APR69141.1, APR70809.1, APR70810.1, APR70811.1, APR71147.1, sugE, APR71149.1, APR71150.1, APR71151.1, APR71152.1, APR71986.1, arsH, APR71257.1, APR71258.1, APR71259.1, APR71260.1, lspA, APR71262.1, APR71263.1, APR71264.1, cadR, APR71266.1, APR71267.1, APR71268.1, APR71992.1, APR71269.1, APR71270.1, AHTJS_15605, APR71626.1, APR71627.1, APR71628.1, APR71629.1, APR71633.1, APR71634.1, cueR, APR71636.1
Mixed, incl. Copper ion binding, and MerR-type HTH domain: APR69141.1, APR70809.1, APR70810.1, APR70811.1, APR71147.1, sugE, APR71149.1, APR71150.1, APR71151.1, APR71152.1, APR71986.1, arsH, APR71257.1, APR71258.1, APR71259.1, APR71260.1, lspA, APR71262.1, APR71263.1, APR71264.1, cadR, APR71266.1, APR71267.1, APR71268.1, APR71992.1, APR71269.1, APR71270.1, APR71633.1, APR71634.1, cueR, APR71636.1
Mixed, incl. Copper ion homeostasis, and P-type ATPase, subfamily IB: APR70809.1, APR70810.1, APR70811.1, APR71147.1, sugE, APR71149.1, APR71150.1, APR71151.1, APR71152.1, APR71986.1, APR71266.1, APR71267.1, APR71268.1, APR71992.1, APR71269.1, APR71270.1, APR71633.1, APR71634.1, cueR, APR71636.1
Mixed, incl. P-type ATPase, subfamily IB, and Copper ion homeostasis: APR70810.1, APR71266.1, APR71267.1, APR71268.1, APR71992.1, APR71269.1, APR71270.1, APR71633.1, APR71634.1, cueR, APR71636.1
P-type ATPase, subfamily IB, and Copper ion transport: APR70810.1, APR71270.1, APR71633.1, APR71634.1, cueR, APR71636.1
Cellular copper ion homeostasis, and Multicopper oxidase: APR71266.1, APR71267.1, APR71268.1, APR71992.1, APR71269.1
Mixed, incl. Multicopper oxidase, and Copper resistance B precursor: APR71149.1, APR71150.1, APR71151.1, APR71152.1, APR71986.1
Mixed, incl. Response to arsenic-containing substance, and MerR-type HTH domain: APR69141.1, arsH, APR71257.1, APR71258.1, APR71259.1, APR71260.1, lspA, APR71262.1, APR71263.1, APR71264.1, cadR
Mixed, incl. MerR-type HTH domain, and Aspartyl protease: APR69141.1, lspA, APR71262.1, APR71263.1, APR71264.1, cadR
Response to arsenic-containing substance, and Arsenate resistance ArsH: arsH, APR71257.1, APR71258.1, APR71259.1, APR71260.1
Mixed, incl. Cation efflux protein, cytoplasmic domain superfamily, and SnoaL-like domain: AHTJS_15605, APR71626.1, APR71627.1, APR71628.1, APR71629.1
Response to arsenic-containing substance, and Arsenate resistance ArsH: APR71244.1, APR71245.1, arsC_1, arsR, APR71248.1
Mixed, incl. PQQ biosynthesis, and Phosphate ion transport: APR69191.1, APR69192.1, APR69493.1, APR69494.1, APR69495.1, APR69497.1, APR69498.1, APR69499.1, APR69702.1, APR69703.1, APR69704.1, APR69705.1, APR70013.1, APR70283.1, APR70834.1, pstB, APR70836.1, pstC, APR70838.1, APR71445.1, pqqE, pqqD, pqqC, pqqB, pqqA, APR71450.1, AHTJS_15875, APR71671.1, APR71672.1, APR71749.1, APR71750.1, APR71751.1
Mixed, incl. Phosphate ion transport, and Peptidase S49: APR69191.1, APR69192.1, APR69702.1, APR69703.1, APR69704.1, APR69705.1, APR70013.1, APR70834.1, pstB, APR70836.1, pstC, APR70838.1, AHTJS_15875, APR71671.1, APR71672.1, APR71749.1, APR71750.1, APR71751.1
Mixed, incl. Phosphate ion transport, and Peptidase S49: APR69702.1, APR69703.1, APR69704.1, APR69705.1, APR70013.1, APR70834.1, pstB, APR70836.1, pstC, APR70838.1, AHTJS_15875, APR71671.1, APR71672.1
Inorganic phosphate transmembrane transporter activity, and Peptidase S49: APR70834.1, pstB, APR70836.1, pstC, APR70838.1
Mixed, incl. NAD+ nucleosidase activity, and LexA-like: APR69191.1, APR69192.1, APR71749.1, APR71750.1, APR71751.1
Mixed, incl. PQQ biosynthesis, and Porin: APR69493.1, APR69494.1, APR69495.1, APR69497.1, APR69498.1, APR69499.1, APR70283.1, APR71445.1, pqqE, pqqD, pqqC, pqqB, pqqA, APR71450.1
PQQ biosynthesis: APR71445.1, pqqE, pqqD, pqqC, pqqB
Mixed, incl. Porin, and Quinoprotein dehydrogenase, conserved site: APR69493.1, APR69494.1, APR69495.1, APR69497.1, APR69498.1, APR69499.1
Mostly uncharacterized, incl. Calycin, and Cyclopropane-fatty-acyl-phospholipid synthase activity: APR69808.1, APR69809.1, APR70037.1, APR70038.1, APR70040.1, APR70041.1, APR70042.1, APR70043.1, APR70044.1, APR70124.1, APR70125.1, APR70127.1, APR70171.1, APR70172.1, APR70173.1, APR70867.1, APR70868.1, slyD, APR70870.1, APR70871.1, APR70872.1, APR70873.1, APR70874.1, APR70875.1
Mixed, incl. Calycin, and Cyclopropane-fatty-acyl-phospholipid synthase activity: APR69808.1, APR69809.1, APR70037.1, APR70038.1, APR70040.1, APR70041.1, APR70042.1, APR70043.1, APR70044.1, APR70867.1, APR70868.1, slyD, APR70870.1, APR70871.1, APR70872.1, APR70873.1, APR70874.1, APR70875.1
Mixed, incl. Glycosyl transferase family 2, and Serine hydrolase activity: APR70871.1, APR70872.1, APR70873.1, APR70874.1, APR70875.1
Cyclopropane-fatty-acyl-phospholipid synthase activity, and NAD(P)-binding Rossmann-like domain: APR70040.1, APR70041.1, APR70042.1, APR70043.1, APR70044.1
Mixed, incl. RNA capping, and ATPase, AAA-type, conserved site: APR69657.1, yhbY, ftsJ, ftsH, APR69662.1, APR69663.1
